Tetrahydrofolate interconversion in Aeromicrobium camelliae

Class: One-carbon metabolism. Proteins placed by automatic annotation (unreviewed entries).

Member: glycine hydroxymethyltransferase (EC 2.1.2.1). Genes: glyA (EHW97_13515, A0A3N6WM59)
  (6R)-5,10-methylene-5,6,7,8-tetrahydrofolate + glycine + H2O = (6S)-5,6,7,8-tetrahydrofolate + L-serine [RHEA:15481]
Member: methylenetetrahydrofolate reductase (NADH) (EC 1.5.1.54); methylenetetrahydrofolate reductase [NAD(P)H] (EC 1.5.1.20). Genes: metF (EHW97_10815, A0A3N6XZM3)
  (6S)-5-methyl-5,6,7,8-tetrahydrofolate + NAD(+) = (6R)-5,10-methylene-5,6,7,8-tetrahydrofolate + NADH + H(+) [RHEA:19821]
Member: methylenetetrahydrofolate dehydrogenase (NADP(+)) (EC 1.5.1.5); methenyltetrahydrofolate cyclohydrolase (EC 3.5.4.9). Genes: folD (EHW97_00050, A0A3N6YJH7)
  (6R)-5,10-methylene-5,6,7,8-tetrahydrofolate + NADP(+) = (6R)-5,10-methenyltetrahydrofolate + NADPH [RHEA:22812]
  (6R)-5,10-methenyltetrahydrofolate + H2O = (6R)-10-formyltetrahydrofolate + H(+) [RHEA:23700]
